Organism: Streptomyces kasugaensis. Proteins placed by automatic annotation (unreviewed entries).

Member: beta-ketoacyl-[acyl-carrier-protein] synthase III (EC 2.3.1.180). Genes: fabH (EYS09_21040, A0A4Q9HS02), fabH (EYS09_11530, A0A4Q9HWH0), fabH (EYS09_02165, A0A4Q9I0V1)
  malonyl-[ACP] + acetyl-CoA + H(+) = 3-oxobutanoyl-[ACP] + CO2 + CoA [RHEA:12080]
Member: 3-oxoacyl-[acyl-carrier-protein] reductase (EC 1.1.1.100). Genes: fabG (EYS09_09085, A0A4V2JIV0)
  a (3R)-hydroxyacyl-[ACP] + NADP(+) = a 3-oxoacyl-[ACP] + NADPH + H(+) [RHEA:17397]
Member: beta-ketoacyl-[acyl-carrier-protein] synthase I (EC 2.3.1.41); beta-ketoacyl-[acyl-carrier-protein] synthase II (EC 2.3.1.179). Genes: fabF (EYS09_21050, A0A4Q9HRX9)
  a fatty acyl-[ACP] + malonyl-[ACP] + H(+) = a 3-oxoacyl-[ACP] + holo-[ACP] + CO2 [RHEA:22836]
  (9Z)-hexadecenoyl-[ACP] + malonyl-[ACP] + H(+) = 3-oxo-(11Z)-octadecenoyl-[ACP] + holo-[ACP] + CO2 [RHEA:55040]
Other members. Genes: acpP (EYS09_21045, A0A4Q9HRX3)

Pathway: fatty acid biosynthesis (lipid metabolism) in Streptomyces kasugaensis.
